Pathway: Vitamin B6 metabolism - Flavobacterium cerinum
KEGG pathway fcu00750
Organism: Flavobacterium cerinum (Prokaryotes > Bacteria > Bacteroidota > Flavobacterium)
Projected from a reference pathway through KEGG orthologs, so not all of it need apply to this organism.
Class: Metabolism > Metabolism of cofactors and vitamins

Reactions:
* 2-Oxo-3-hydroxy-4-phosphobutanoate <=> O-Phospho-4-hydroxy-L-threonine. O-Phospho-4-hydroxy-L-threonine + 2-Oxoglutarate <=> 2-Oxo-3-hydroxy-4-phosphobutanoate + L-Glutamate (R05085, EC 2.6.1.52). Catalysed by phosphoserine aminotransferase: serC (NOX80_17645).
* 3-Amino-2-oxopropyl phosphate => Pyridoxine phosphate. 3-Amino-2-oxopropyl phosphate + 1-Deoxy-D-xylulose 5-phosphate <=> Pyridoxine phosphate + Orthophosphate + 2 H2O (R05838, EC 2.6.99.2). Catalysed by pyridoxine 5-phosphate synthase: NOX80_05955.
* Pyridoxine phosphate => Pyridoxal phosphate. Pyridoxine phosphate + Oxygen <=> Hydrogen peroxide + Pyridoxal phosphate (R00278, EC 1.4.3.5). Catalysed by pyridoxamine 5'-phosphate oxidase: pdxH (NOX80_12755).
* O-Phospho-4-hydroxy-L-threonine => 4-Hydroxy-L-threonine. O-Phospho-4-hydroxy-L-threonine + H2O <=> 4-Hydroxy-L-threonine + Orthophosphate (R05086, EC 4.2.3.1). Catalysed by threonine synthase: thrC (NOX80_12180).
* Pyridoxine <=> Pyridoxal. Pyridoxine + Oxygen <=> Pyridoxal + Hydrogen peroxide (R01711, EC 1.4.3.5). Catalysed by pyridoxamine 5'-phosphate oxidase: pdxH.
* Pyridoxamine phosphate => Pyridoxal phosphate. Pyridoxamine phosphate + H2O + Oxygen <=> Pyridoxal phosphate + Ammonia + Hydrogen peroxide (R00277, EC 1.4.3.5). Catalysed by pyridoxamine 5'-phosphate oxidase: pdxH.
* Pyridoxamine <=> Pyridoxal. Pyridoxamine + H2O + Oxygen <=> Pyridoxal + Ammonia + Hydrogen peroxide (R01710, EC 1.4.3.5). Catalysed by pyridoxamine 5'-phosphate oxidase: pdxH.
